Dimethylallyl diphosphate biosynthesis in Streptomyces griseoloalbus

Class: Isoprenoid biosynthesis. Proteins placed by automatic annotation (unreviewed entries).

Sub-pathway: dimethylallyl diphosphate from (2E)-4-hydroxy-3-methylbutenyl diphosphate
Step 1 of 1: 4-hydroxy-3-methylbut-2-enyl diphosphate reductase (EC 1.17.7.4). Genes: ispH (FHS32_001160, A0A7W8BJB3)
  dimethylallyl diphosphate + 2 oxidized [2Fe-2S]-[ferredoxin] + H2O = (2E)-4-hydroxy-3-methylbut-2-enyl diphosphate + 2 reduced [2Fe-2S]-[ferredoxin] + 2 H(+) [RHEA:24825]
  isopentenyl diphosphate + 2 oxidized [2Fe-2S]-[ferredoxin] + H2O = (2E)-4-hydroxy-3-methylbut-2-enyl diphosphate + 2 reduced [2Fe-2S]-[ferredoxin] + 2 H(+) [RHEA:24488]

Sub-pathway: dimethylallyl diphosphate from isopentenyl diphosphate
Step 1 of 1: isopentenyl-diphosphate Delta-isomerase (EC 5.3.3.2). Genes: idi (FHS32_003297, A0A7W8F9U4)
  isopentenyl diphosphate = dimethylallyl diphosphate [RHEA:23284]
